Cobalamine/B12 biosynthesis in Leptodesmis sichuanensis A121

Genome GCF_021379005.1 (Cyanobacteriota); 19 of 24 orthologous groups present.

- CysG, Uroporphyrinogen-III C-methyltransferase (COG0007; EC 2.1.1.107): KIK02_RS02095 (WP_233749013.1, 253 aa), KIK02_RS03885 (WP_233746929.1, 629 aa)
- CobF, Precorrin-2 methylase (COG2243; EC 2.1.1.130): KIK02_RS11115 (WP_315874435.1, 241 aa)
- CobJ, Precorrin-3B methylase (COG1010; EC 2.1.1.131): KIK02_RS20730 (WP_233748973.1, 702 aa)
- CobM, Precorrin-4 methylase (COG2875; EC 2.1.1.133;EC 2.1.1.271): KIK02_RS14885 (WP_233743386.1, 282 aa)
- CobK, Precorrin-6x reductase (COG2099; EC 1.3.1.54): KIK02_RS14695 (WP_233743349.1, 296 aa)
- CobL, Precorrin-6B methylase 1 (COG2241; EC 2.1.1.132): KIK02_RS14470 (WP_233743309.1, 457 aa)
- CobL, Precorrin-6B methylase 2 (COG2242; EC 2.1.1.132): KIK02_RS13620 (WP_233743159.1, 200 aa), KIK02_RS14470 (WP_233743309.1, 457 aa), KIK02_RS21455 (WP_233744554.1, 341 aa)
- CobH, Precorrin-8X methylmutase CbiC/CobH (COG2082; EC 5.4.99.61): KIK02_RS14475 (WP_233743310.1, 208 aa), KIK02_RS23895 (WP_233744999.1, 209 aa)
- CobB, Cobyrinic acid a,c-diamide synthase (COG1797; EC 6.3.5.9;EC6.3.5.11): KIK02_RS17625 (WP_233743880.1, 509 aa)
- CobN, Cobalamin biosynthesis protein CobN, Mg-chelatase (COG1429; EC 6.6.1.2): KIK02_RS06890 (WP_233747872.1, 1341 aa), KIK02_RS09835 (WP_233748412.1, 1297 aa), KIK02_RS20220 (WP_233744340.1, 1310 aa)
- BtuR, ATP:corrinoid adenosyltransferase (COG2109; EC 2.5.1.17): KIK02_RS18115 (WP_233748944.1, 377 aa), KIK02_RS20575 (WP_233744397.1, 223 aa), KIK02_RS20610 (WP_233744404.1, 178 aa)
- CobQ, Cobyric acid synthase (COG1492; EC 6.3.5.10): KIK02_RS23840 (WP_233744989.1, 493 aa)
- CbiB, Cobalamin biosynthesis protein CobD/CbiB (COG1270; EC 6.3.1.10): KIK02_RS19190 (WP_315874507.1, 322 aa)
- CobU, Adenosyl cobinamide kinase/adenosyl cobinamide phosphate guanylyltransferase (COG2087; EC 2.7.7.62;EC 2.7.1.156): KIK02_RS17385 (WP_233748935.1, 185 aa)
- CobS, Cobalamin synthase CobS (adenosylcobinamide-GDP ribazoletransferase) (COG0368; EC 2.7.8.26): KIK02_RS16165 (WP_233743621.1, 253 aa)
- SirB, Sirohydrochlorin ferrochelatase (COG2138; EC 4.99.1.3): KIK02_RS02090 (WP_233746078.1, 278 aa), KIK02_RS19320 (WP_233744176.1, 365 aa)
- CbiG, Cobalt-precorrin 5A hydrolase (COG2073; EC 3.7.1.12): KIK02_RS20730 (WP_233748973.1, 702 aa)
- CbiD, Cobalt-precorrin-5B methyltransferase (COG1903; EC 2.1.1.195): KIK02_RS17615 (WP_233743878.1, 372 aa)
- CobT, NaMN:DMB phosphoribosyltransferase (COG2038; EC 2.4.2.21): KIK02_RS19615 (WP_233744229.1, 422 aa)
Not found in this genome: CobT2 (COG4547), PduO (COG2096), CobY (COG2266), CbiK (COG4822), CbiZ (COG1865)
